MapMan bin: Cell wall organisation > hemicellulose > xyloglucan > biosynthesis > 1,6-alpha-xylosyltransferase (XXT)
Species: Malus domestica
Database: MapMan bin assignment (PLAZA 5.0)
Identifier: 21.2.1.1.2
Parent bin: Cell wall organisation > hemicellulose > xyloglucan > biosynthesis

Genes assigned to this bin (6):
- MD03G1285400
- MD06G1197600
- MD11G1304800
- MD13G1168600
- MD14G1205000
- MD16G1169000
